Protein degradation in Haemonchus contortus
Subsystem of Haecon_GEMv03 (haecon-GEM), a genome-scale metabolic model of Haemonchus contortus. It holds 34 reactions and 10 genes.

reaction | equation | compartment | EC | gene rule | PMID
MAR05259 | albumin + 608 ATP + 1216 H2O → 608 ADP + 63 alanine + 27 arginine + 17 asparagine + 36 aspartate + 35 cysteine + 62 glutamate + 20 glutamine + 13 glycine + 619 H+ + 16 histidine + 9 isoleucine + 64 leucine + 60 lysine + 7 methionine + 35 phenylalanine + 608 Pi + 24 proline + 28 serine + 29 threonine + 2 tryptophan + 19 tyrosine + 43 valine | lysosome | - | V3C99_001590 or V3C99_003376 or V3C99_003520 or V3C99_009538 or V3C99_014481 or V3C99_014710 or V3C99_014711 or V3C99_014714 or V3C99_015869 | -
MAR05260 | antichymotrypsin + 422 ATP + 844 H2O → 422 ADP + 34 alanine + 16 arginine + 19 asparagine + 25 aspartate + 3 cysteine + 29 glutamate + 17 glutamine + 16 glycine + 434 H+ + 9 histidine + 20 isoleucine + 59 leucine + 26 lysine + 14 methionine + 25 phenylalanine + 422 Pi + 16 proline + 30 serine + 29 threonine + 3 tryptophan + 9 tyrosine + 24 valine | cytosol | - | - | -
MAR05261 | antichymotrypsin + 422 ATP + 844 H2O → 422 ADP + 34 alanine + 16 arginine + 19 asparagine + 25 aspartate + 3 cysteine + 29 glutamate + 17 glutamine + 16 glycine + 434 H+ + 9 histidine + 20 isoleucine + 59 leucine + 26 lysine + 14 methionine + 25 phenylalanine + 422 Pi + 16 proline + 30 serine + 29 threonine + 3 tryptophan + 9 tyrosine + 24 valine | lysosome | - | V3C99_001590 or V3C99_003376 or V3C99_003520 or V3C99_009538 or V3C99_014481 or V3C99_014710 or V3C99_014711 or V3C99_014714 or V3C99_015869 | -
MAR05262 | antitrypsin + 417 ATP + 834 H2O → 417 ADP + 26 alanine + 7 arginine + 19 asparagine + 24 aspartate + 3 cysteine + 32 glutamate + 18 glutamine + 24 glycine + 432 H+ + 13 histidine + 20 isoleucine + 51 leucine + 34 lysine + 10 methionine + 27 phenylalanine + 417 Pi + 19 proline + 25 serine + 30 threonine + 3 tryptophan + 6 tyrosine + 27 valine | cytosol | - | - | -
MAR05263 | antitrypsin + 417 ATP + 834 H2O → 417 ADP + 26 alanine + 7 arginine + 19 asparagine + 24 aspartate + 3 cysteine + 32 glutamate + 18 glutamine + 24 glycine + 432 H+ + 13 histidine + 20 isoleucine + 51 leucine + 34 lysine + 10 methionine + 27 phenylalanine + 417 Pi + 19 proline + 25 serine + 30 threonine + 3 tryptophan + 6 tyrosine + 27 valine | lysosome | - | V3C99_001590 or V3C99_003376 or V3C99_003520 or V3C99_009538 or V3C99_014481 or V3C99_014710 or V3C99_014711 or V3C99_014714 or V3C99_015869 | -
MAR05264 | apoB100 + 4560 ATP + 9120 H2O → 4560 ADP + 275 alanine + 150 arginine + 247 asparagine + 233 aspartate + 25 cysteine + 298 glutamate + 230 glutamine + 207 glycine + 4584 H+ + 115 histidine + 285 isoleucine + 533 leucine + 357 lysine + 79 methionine + 224 phenylalanine + 4560 Pi + 171 proline + 392 serine + 300 threonine + 37 tryptophan + 151 tyrosine + 252 valine | cytosol | - | - | -
MAR05265 | apoB100 + 4560 ATP + 9120 H2O → 4560 ADP + 275 alanine + 150 arginine + 247 asparagine + 233 aspartate + 25 cysteine + 298 glutamate + 230 glutamine + 207 glycine + 4584 H+ + 115 histidine + 285 isoleucine + 533 leucine + 357 lysine + 79 methionine + 224 phenylalanine + 4560 Pi + 171 proline + 392 serine + 300 threonine + 37 tryptophan + 151 tyrosine + 252 valine | lysosome | - | V3C99_001590 or V3C99_003376 or V3C99_003520 or V3C99_009538 or V3C99_014481 or V3C99_014710 or V3C99_014711 or V3C99_014714 or V3C99_015869 | -
MAR05266 | apo-[ACP] + 123 ATP + 246 H2O → 123 ADP + 11 alanine + 9 arginine + asparagine + 8 aspartate + 2 cysteine + 5 glutamate + 7 glutamine + 6 glycine + 123 H+ + histidine + 4 isoleucine + 20 leucine + 4 lysine + 5 methionine + 3 phenylalanine + 123 Pi + 9 proline + 8 serine + 6 threonine + 4 tyrosine + 11 valine | cytosol | - | - | -
MAR05267 | 86 ATP + 172 H2O + mitoApo-[ACP] → 86 ADP + 3 alanine + arginine + asparagine + 13 aspartate + cysteine + 9 glutamate + 3 glutamine + 3 glycine + 100 H+ + histidine + 8 isoleucine + 10 leucine + 7 lysine + 5 methionine + 3 phenylalanine + 86 Pi + 5 proline + 3 serine + threonine + 4 tyrosine + 6 valine | mitochondria | - | - | -
MAR05268 | apoC1 + 82 ATP + 164 H2O → 82 ADP + 5 alanine + 4 arginine + asparagine + 4 aspartate + 8 glutamate + 3 glutamine + 3 glycine + 81 H+ + 4 isoleucine + 12 leucine + 9 lysine + 2 methionine + 4 phenylalanine + 82 Pi + 4 proline + 9 serine + 3 threonine + tryptophan + 7 valine | cytosol | - | - | -
MAR05269 | apoC2 + 100 ATP + 200 H2O → 100 ADP + 7 alanine + 2 arginine + asparagine + 4 aspartate + 8 glutamate + 8 glutamine + 5 glycine + 104 H+ + isoleucine + 15 leucine + 6 lysine + 3 methionine + 4 phenylalanine + 100 Pi + 5 proline + 9 serine + 10 threonine + tryptophan + 5 tyrosine + 7 valine | cytosol | - | - | -
MAR05270 | apoC3 + 98 ATP + 196 H2O → 98 ADP + 15 alanine + 4 arginine + 7 aspartate + 5 glutamate + 6 glutamine + 3 glycine + 100 H+ + histidine + 11 leucine + 6 lysine + 3 methionine + 4 phenylalanine + 98 Pi + 3 proline + 12 serine + 5 threonine + 3 tryptophan + 2 tyrosine + 9 valine | cytosol | - | - | -
MAR05271 | 2673 ATP + fibrinogen + 5346 H2O → 2673 ADP + 134 alanine + 134 arginine + 138 asparagine + 176 aspartate + 48 cysteine + 186 glutamate + 110 glutamine + 262 glycine + 2747 H+ + 62 histidine + 104 isoleucine + 166 leucine + 154 lysine + 48 methionine + 98 phenylalanine + 2673 Pi + 114 proline + 278 serine + 182 threonine + 60 tryptophan + 98 tyrosine + 122 valine | cytosol | - | - | -
MAR05272 | 2673 ATP + fibrinogen + 5346 H2O → 2673 ADP + 134 alanine + 134 arginine + 138 asparagine + 176 aspartate + 48 cysteine + 186 glutamate + 110 glutamine + 262 glycine + 2747 H+ + 62 histidine + 104 isoleucine + 166 leucine + 154 lysine + 48 methionine + 98 phenylalanine + 2673 Pi + 114 proline + 278 serine + 182 threonine + 60 tryptophan + 98 tyrosine + 122 valine | lysosome | - | V3C99_001590 or V3C99_003376 or V3C99_003520 or V3C99_009538 or V3C99_014481 or V3C99_014710 or V3C99_014711 or V3C99_014714 or V3C99_015869 | -
MAR05273 | 405 ATP + 810 H2O + haptoglobin → 405 ADP + 30 alanine + 9 arginine + 21 asparagine + 25 aspartate + 12 cysteine + 25 glutamate + 17 glutamine + 31 glycine + 411 H+ + 13 histidine + 18 isoleucine + 31 leucine + 35 lysine + 5 methionine + 8 phenylalanine + 405 Pi + 21 proline + 18 serine + 22 threonine + 8 tryptophan + 21 tyrosine + 36 valine | cytosol | - | - | -
MAR05274 | 405 ATP + 810 H2O + haptoglobin → 405 ADP + 30 alanine + 9 arginine + 21 asparagine + 25 aspartate + 12 cysteine + 25 glutamate + 17 glutamine + 31 glycine + 411 H+ + 13 histidine + 18 isoleucine + 31 leucine + 35 lysine + 5 methionine + 8 phenylalanine + 405 Pi + 21 proline + 18 serine + 22 threonine + 8 tryptophan + 21 tyrosine + 36 valine | lysosome | - | V3C99_001590 or V3C99_003376 or V3C99_003520 or V3C99_009538 or V3C99_014481 or V3C99_014710 or V3C99_014711 or V3C99_014714 or V3C99_015869 | -
MAR05275 | 809 ATP + 1618 H2O + plasminogen → 809 ADP + 37 alanine + 42 arginine + 40 asparagine + 36 aspartate + 48 cysteine + 56 glutamate + 31 glutamine + 62 glycine + 810 H+ + 24 histidine + 22 isoleucine + 48 leucine + 49 lysine + 11 methionine + 21 phenylalanine + 809 Pi + 69 proline + 56 serine + 61 threonine + 19 tryptophan + 30 tyrosine + 48 valine | cytosol | - | - | -
MAR05276 | 809 ATP + 1618 H2O + plasminogen → 809 ADP + 37 alanine + 42 arginine + 40 asparagine + 36 aspartate + 48 cysteine + 56 glutamate + 31 glutamine + 62 glycine + 810 H+ + 24 histidine + 22 isoleucine + 48 leucine + 49 lysine + 11 methionine + 21 phenylalanine + 809 Pi + 69 proline + 56 serine + 61 threonine + 19 tryptophan + 30 tyrosine + 48 valine | lysosome | - | V3C99_001590 or V3C99_003376 or V3C99_003520 or V3C99_009538 or V3C99_014481 or V3C99_014710 or V3C99_014711 or V3C99_014714 or V3C99_015869 | -
MAR05277 | 621 ATP + 1242 H2O + prothrombin → 621 ADP + 42 alanine + 44 arginine + 25 asparagine + 35 aspartate + 26 cysteine + 51 glutamate + 26 glutamine + 49 glycine + 634 H+ + 13 histidine + 22 isoleucine + 51 leucine + 29 lysine + 9 methionine + 21 phenylalanine + 621 Pi + 33 proline + 38 serine + 36 threonine + 14 tryptophan + 21 tyrosine + 37 valine | cytosol | - | - | -
MAR05278 | 621 ATP + 1242 H2O + prothrombin → 621 ADP + 42 alanine + 44 arginine + 25 asparagine + 35 aspartate + 26 cysteine + 51 glutamate + 26 glutamine + 49 glycine + 634 H+ + 13 histidine + 22 isoleucine + 51 leucine + 29 lysine + 9 methionine + 21 phenylalanine + 621 Pi + 33 proline + 38 serine + 36 threonine + 14 tryptophan + 21 tyrosine + 37 valine | lysosome | - | V3C99_001590 or V3C99_003376 or V3C99_003520 or V3C99_009538 or V3C99_014481 or V3C99_014710 or V3C99_014711 or V3C99_014714 or V3C99_015869 | -
MAR05279 | [apotransferin] + 697 ATP + 1394 H2O → 697 ADP + 61 alanine + 27 arginine + 34 asparagine + 45 aspartate + 40 cysteine + 42 glutamate + 17 glutamine + 52 glycine + 699 H+ + 19 histidine + 15 isoleucine + 65 leucine + 58 lysine + 10 methionine + 28 phenylalanine + 697 Pi + 32 proline + 41 serine + 30 threonine + 8 tryptophan + 26 tyrosine + 48 valine | cytosol | - | - | -
MAR05280 | [apotransferin] + 697 ATP + 1394 H2O → 697 ADP + 61 alanine + 27 arginine + 34 asparagine + 45 aspartate + 40 cysteine + 42 glutamate + 17 glutamine + 52 glycine + 699 H+ + 19 histidine + 15 isoleucine + 65 leucine + 58 lysine + 10 methionine + 28 phenylalanine + 697 Pi + 32 proline + 41 serine + 30 threonine + 8 tryptophan + 26 tyrosine + 48 valine | lysosome | - | V3C99_001590 or V3C99_003376 or V3C99_003520 or V3C99_009538 or V3C99_014481 or V3C99_014710 or V3C99_014711 or V3C99_014714 or V3C99_015869 | -
MAR05281 | apoE + 316 ATP + 632 H2O → 316 ADP + 39 alanine + 34 arginine + asparagine + 11 aspartate + 2 cysteine + 40 glutamate + 32 glutamine + 18 glycine + 320 H+ + 2 histidine + 2 isoleucine + 41 leucine + 13 lysine + 8 methionine + 4 phenylalanine + 316 Pi + 8 proline + 14 serine + 12 threonine + 8 tryptophan + 4 tyrosine + 24 valine | cytosol | - | - | -
MAR05282 | apoE + 316 ATP + 632 H2O → 316 ADP + 39 alanine + 34 arginine + asparagine + 11 aspartate + 2 cysteine + 40 glutamate + 32 glutamine + 18 glycine + 320 H+ + 2 histidine + 2 isoleucine + 41 leucine + 13 lysine + 8 methionine + 4 phenylalanine + 316 Pi + 8 proline + 14 serine + 12 threonine + 8 tryptophan + 4 tyrosine + 24 valine | lysosome | - | V3C99_001590 or V3C99_003376 or V3C99_003520 or V3C99_009538 or V3C99_014481 or V3C99_014710 or V3C99_014711 or V3C99_014714 or V3C99_015869 | -
MAR05283 | apoA1 + 266 ATP + 532 H2O → 266 ADP + 23 alanine + 17 arginine + 5 asparagine + 16 aspartate + 30 glutamate + 19 glutamine + 11 glycine + 273 H+ + 6 histidine + 41 leucine + 22 lysine + 4 methionine + 8 phenylalanine + 266 Pi + 10 proline + 16 serine + 12 threonine + 5 tryptophan + 7 tyrosine + 15 valine | cytosol | - | - | -
MAR05284 | apoA1 + 266 ATP + 532 H2O → 266 ADP + 23 alanine + 17 arginine + 5 asparagine + 16 aspartate + 30 glutamate + 19 glutamine + 11 glycine + 273 H+ + 6 histidine + 41 leucine + 22 lysine + 4 methionine + 8 phenylalanine + 266 Pi + 10 proline + 16 serine + 12 threonine + 5 tryptophan + 7 tyrosine + 15 valine | lysosome | - | V3C99_001590 or V3C99_003376 or V3C99_003520 or V3C99_009538 or V3C99_014481 or V3C99_014710 or V3C99_014711 or V3C99_014714 or V3C99_015869 | -
MAR05285 | 284 ATP + 568 H2O + STAR → 284 ADP + 21 alanine + 20 arginine + 11 asparagine + 10 aspartate + 5 cysteine + 22 glutamate + 17 glutamine + 21 glycine + 277 H+ + 6 histidine + 10 isoleucine + 31 leucine + 19 lysine + 12 methionine + 6 phenylalanine + 284 Pi + 12 proline + 20 serine + 12 threonine + 5 tryptophan + 4 tyrosine + 21 valine | lysosome | - | V3C99_001590 or V3C99_003376 or V3C99_003520 or V3C99_009538 or V3C99_014481 or V3C99_014710 or V3C99_014711 or V3C99_014714 or V3C99_015869 | -
MAR05286 | 192 ATP + GM2A + 384 H2O → 192 ADP + 10 alanine + 4 arginine + 3 asparagine + 9 aspartate + 8 cysteine + 11 glutamate + 4 glutamine + 13 glycine + 197 H+ + 3 histidine + 12 isoleucine + 28 leucine + 11 lysine + 4 methionine + 5 phenylalanine + 192 Pi + 19 proline + 20 serine + 10 threonine + 3 tryptophan + 4 tyrosine + 12 valine | lysosome | - | V3C99_001590 or V3C99_003376 or V3C99_003520 or V3C99_009538 or V3C99_014481 or V3C99_014710 or V3C99_014711 or V3C99_014714 or V3C99_015869 | -
MAR05287 | apocytochrome-C + 324 ATP + 648 H2O → 324 ADP + 38 alanine + 23 arginine + 5 asparagine + 14 aspartate + 6 cysteine + 15 glutamate + 7 glutamine + 28 glycine + 316 H+ + 10 histidine + 6 isoleucine + 37 leucine + 14 lysine + 14 methionine + 10 phenylalanine + 324 Pi + 26 proline + 25 serine + 10 threonine + 3 tryptophan + 14 tyrosine + 20 valine | lysosome | - | V3C99_001590 or V3C99_003376 or V3C99_003520 or V3C99_009538 or V3C99_014481 or V3C99_014710 or V3C99_014711 or V3C99_014714 or V3C99_015869 | -
MAR05288 | 349 ATP + glycogenin + 698 H2O → 349 ADP + 22 alanine + 12 arginine + 12 asparagine + 26 aspartate + 6 cysteine + 15 glutamate + 14 glutamine + 18 glycine + 360 H+ + 9 histidine + 12 isoleucine + 39 leucine + 18 lysine + 8 methionine + 20 phenylalanine + 349 Pi + 15 proline + 31 serine + 25 threonine + 7 tryptophan + 13 tyrosine + 28 valine | cytosol | 4.2.1.134 | V3C99_017723 | 10395894, 10721716, 15489334, 8602861, 8661012
MAR05290 | apoB48 + 4562 ATP + 9124 H2O → 4562 ADP + 276 alanine + 150 arginine + 245 asparagine + 234 aspartate + 24 cysteine + 297 glutamate + 231 glutamine + 207 glycine + 4587 H+ + 114 histidine + 287 isoleucine + 536 leucine + 356 lysine + 79 methionine + 224 phenylalanine + 4562 Pi + 171 proline + 393 serine + 299 threonine + 37 tryptophan + 153 tyrosine + 250 valine | lysosome | - | V3C99_001590 or V3C99_003376 or V3C99_003520 or V3C99_009538 or V3C99_014481 or V3C99_014710 or V3C99_014711 or V3C99_014714 or V3C99_015869 | -
MAR05291 | 474 ATP + 948 H2O + LPL → 474 ADP + 34 alanine + 22 arginine + 20 asparagine + 22 aspartate + 10 cysteine + 31 glutamate + 13 glutamine + 32 glycine + 470 H+ + 16 histidine + 25 isoleucine + 38 leucine + 35 lysine + 7 methionine + 21 phenylalanine + 474 Pi + 20 proline + 43 serine + 25 threonine + 9 tryptophan + 17 tyrosine + 35 valine | lysosome | - | - | -
MAR09817 | 104 ATP + 208 H2O + thioredoxin → 104 ADP + 8 alanine + 3 asparagine + 7 aspartate + 5 cysteine + 10 glutamate + 5 glutamine + 5 glycine + 109 H+ + histidine + 4 isoleucine + 6 leucine + 12 lysine + 3 methionine + 9 phenylalanine + 104 Pi + 3 proline + 7 serine + 4 threonine + tryptophan + tyrosine + 11 valine | cytosol | - | - | -
MAR09818 | 165 ATP + 330 H2O + mitothioredoxin → 165 ADP + 11 alanine + 9 arginine + 4 asparagine + 12 aspartate + 3 cysteine + 6 glutamate + 10 glutamine + 10 glycine + 163 H+ + 3 histidine + 9 isoleucine + 15 leucine + 11 lysine + 4 methionine + 6 phenylalanine + 165 Pi + 12 proline + 8 serine + 12 threonine + 2 tryptophan + 2 tyrosine + 17 valine | cytosol | - | - | -

Genes: V3C99_001590, V3C99_003376, V3C99_003520, V3C99_009538, V3C99_014481, V3C99_014710, V3C99_014711, V3C99_014714, V3C99_015869, V3C99_017723